Polyprenyl Metabolism in Paracoccus seriniphilus DSM 14827
Subsystem of EMBL GEMs Paracoccus seriniphilus DSM 14827, a genome-scale metabolic model of Paracoccus seriniphilus DSM 14827. It holds 3 reactions and 2 genes.
The model file names no subsystems; reactions are grouped by the subsystem or pathway that their identifiers have in BiGG, VMH, KEGG or MetaCyc, so a group may be only a fragment of its pathway.

1. Decaprenyl synthase, EC 2.5.1.91
   Farnesyl diphosphate + 7 Isopentenyl diphosphate => 7 Diphosphate + All trans Decaprenyl diphosphate  (cytosol)
   Genes: WP_089343491.1

2. Undecaprenyl-diphosphate synthase
   Isopentenyl diphosphate + All trans Decaprenyl diphosphate => Diphosphate + Undecaprenyl diphosphate  (cytosol)
   Genes: WP_089343491.1

3. 2C-methyl-D-erythritol 2,4 cyclodiphosphate dehydratase
   2-C-methyl-D-erythritol 2,4-cyclodiphosphate + H+ => 1-hydroxy-2-methyl-2-(E)-butenyl 4-diphosphate + H2O  (cytosol)
   Genes: WP_089344754.1